# Protein biosynthesis > organelle machinery > mitochondrial ribosome biogenesis > large ribosomal subunit proteome > component uL15m

Organism: Arabidopsis thaliana
Source: MapMan bin assignment (MapMan store resource 532)

Genes assigned to this bin (1):
- AT5G64670 (Ribosomal protein L18e/L15 superfamily protein)

Identifier: 17.6.1.2.13
Parent bin: Protein biosynthesis > organelle machinery > mitochondrial ribosome biogenesis > large ribosomal subunit proteome
